Organism: Guptibacillus hwajinpoensis. Proteins placed by automatic annotation (unreviewed entries).

Sub-pathway: 2-oxobutanoate from L-threonine
Step 1 of 1: threonine ammonia-lyase (EC 4.3.1.19). Genes: ilvA (AB986_03335, A0A0J6FVG0)
  L-threonine = 2-oxobutanoate + NH4(+) [RHEA:22108]

Sub-pathway: L-isoleucine from 2-oxobutanoate
Step 1 of 4: acetolactate synthase (EC 2.2.1.6). Genes: AB986_14745 (A0A0J6CVE7), AB986_14740 (A0A0J6FS36)
  2 pyruvate + H(+) = (2S)-2-acetolactate + CO2 [RHEA:25249]
Step 2 of 4: ketol-acid reductoisomerase (NADP(+)) (EC 1.1.1.86); ketol-acid reductoisomerase [NAD(P)(+)] (EC 1.1.1.383). Genes: ilvC (AB986_14750, A0A0J6CYP2)
  (2R)-2,3-dihydroxy-3-methylbutanoate + NADP(+) = (2S)-2-acetolactate + NADPH + H(+) [RHEA:22068]
  (2R,3R)-2,3-dihydroxy-3-methylpentanoate + NADP(+) = (S)-2-ethyl-2-hydroxy-3-oxobutanoate + NADPH + H(+) [RHEA:13493]
Step 3 of 4: dihydroxy-acid dehydratase (EC 4.2.1.9). Genes: ilvD (AB986_14145, A0A0J6CYB6)
  (2R,3R)-2,3-dihydroxy-3-methylpentanoate = (S)-3-methyl-2-oxopentanoate + H2O [RHEA:27694]
  (2R)-2,3-dihydroxy-3-methylbutanoate = 3-methyl-2-oxobutanoate + H2O [RHEA:24809]
Step 4 of 4: branched-chain-amino-acid transaminase (EC 2.6.1.42). Genes: AB986_02605 (A0A0J6CYK4)
  L-leucine + 2-oxoglutarate = 4-methyl-2-oxopentanoate + L-glutamate [RHEA:18321]
  L-isoleucine + 2-oxoglutarate = (S)-3-methyl-2-oxopentanoate + L-glutamate [RHEA:24801]
  L-valine + 2-oxoglutarate = 3-methyl-2-oxobutanoate + L-glutamate [RHEA:24813]
Step 4 of 4: branched-chain-amino-acid transaminase (EC 2.6.1.42). Genes: ilvE (AB986_14735, A0A0J6CLN8)
  L-isoleucine + 2-oxoglutarate = (S)-3-methyl-2-oxopentanoate + L-glutamate [RHEA:24801]
  L-valine + 2-oxoglutarate = 3-methyl-2-oxobutanoate + L-glutamate [RHEA:24813]
  L-leucine + 2-oxoglutarate = 4-methyl-2-oxopentanoate + L-glutamate [RHEA:18321]

Pathway: L-isoleucine biosynthesis (amino-acid biosynthesis) in Guptibacillus hwajinpoensis.
